A KEGG organism pathway
Organism: Kosakonia styphnolobii (Prokaryotes > Bacteria > Enterobacteria > Kosakonia)
The steps and any description are KEGG's general ones. This genome's genes are matched to them by orthology.
Only part of this genome's gene assignments is listed here.

[Reaction sequence 1 (genes listed for only part of it)]
(1) UDP-N-acetyl-alpha-D-glucosamine => UDP-3-O-(3-hydroxytetradecanoyl)-N-acetylglucosamine. (3R)-3-Hydroxytetradecanoyl-[acyl-carrier protein] + UDP-N-acetyl-alpha-D-glucosamine <=> Acyl-carrier protein + UDP-3-O-(3-hydroxytetradecanoyl)-N-acetylglucosamine (R04567, EC 2.3.1.129). Catalysed by UDP-N-acetylglucosamine acyltransferase: lpxA (Q5705_12360).
(2) UDP-3-O-(3-hydroxytetradecanoyl)-N-acetylglucosamine => UDP-3-O-(3-hydroxytetradecanoyl)-D-glucosamine. UDP-3-O-(3-hydroxytetradecanoyl)-N-acetylglucosamine + H2O <=> UDP-3-O-(3-hydroxytetradecanoyl)-D-glucosamine + Acetate (R04587, EC 3.5.1.108). Catalysed by UDP-3-O-[3-hydroxymyristoyl] N-acetylglucosamine deacetylase: lpxC (Q5705_12750).
(3) UDP-3-O-(3-hydroxytetradecanoyl)-D-glucosamine => UDP-2,3-bis(3-hydroxytetradecanoyl)glucosamine. Reaction R04550.
(4) UDP-2,3-bis(3-hydroxytetradecanoyl)glucosamine => Lipid X. Reaction R04549.
(5) UDP-2,3-bis(3-hydroxytetradecanoyl)glucosamine + Lipid X => Lipid A disaccharide. UDP-2,3-bis(3-hydroxytetradecanoyl)glucosamine + Lipid X <=> UDP + Lipid A disaccharide (R04606, EC 2.4.1.182). Catalysed by lipid-A-disaccharide synthase: lpxB (Q5705_12355).
(6) Lipid A disaccharide => 2,3,2'3'-Tetrakis(3-hydroxytetradecanoyl)-D-glucosaminyl-1,6-beta-D-glucosamine 1,4'-bisphosphate. ATP + Lipid A disaccharide <=> ADP + 2,3,2'3'-Tetrakis(3-hydroxytetradecanoyl)-D-glucosaminyl-1,6-beta-D-glucosamine 1,4'-bisphosphate (R04657, EC 2.7.1.130). Catalysed by tetraacyldisaccharide 4'-kinase: lpxK (Q5705_08405).
(7) 2,3,2'3'-Tetrakis(3-hydroxytetradecanoyl)-D-glucosaminyl-1,6-beta-D-glucosamine 1,4'-bisphosphate => 3-Deoxy-D-manno-octulosonyl-lipid IV(A). 2,3,2'3'-Tetrakis(3-hydroxytetradecanoyl)-D-glucosaminyl-1,6-beta-D-glucosamine 1,4'-bisphosphate + CMP-3-deoxy-D-manno-octulosonate <=> 3-Deoxy-D-manno-octulosonyl-lipid IV(A) + CMP (R04658, EC 2.4.99.12). Catalysed by 3-deoxy-D-manno-octulosonic-acid transferase: waaA (Q5705_06245).
(8) 3-Deoxy-D-manno-octulosonyl-lipid IV(A) => KDO2-lipid IVA. 3-Deoxy-D-manno-octulosonyl-lipid IV(A) + CMP-3-deoxy-D-manno-octulosonate <=> KDO2-lipid IVA + CMP (R05074, EC 2.4.99.13). Catalysed by 3-deoxy-D-manno-octulosonic-acid transferase: waaA.
(9) KDO2-lipid IVA => Lauroyl-KDO2-lipid IV(A). Reaction R05146.
(10) Lauroyl-KDO2-lipid IV(A) => KDO2-lipid A. Tetradecanoyl-[acp] + Lauroyl-KDO2-lipid IV(A) <=> KDO2-lipid A + Acyl-carrier protein (R05075, EC 2.3.1.243). Catalysed by lauroyl-Kdo2-lipid IVA myristoyltransferase: lpxM (Q5705_15890).

[Further reactions]
  (9Z)-Hexadec-9-enoyl-KDO2-lipid IV(A) => Palmitoleoyl-myristoyl-KDO2-lipid A. Tetradecanoyl-[acp] + (9Z)-Hexadec-9-enoyl-KDO2-lipid IV(A) <=> Palmitoleoyl-myristoyl-KDO2-lipid A + Acyl-carrier protein (R12197, EC 2.3.1.243). Catalysed by lauroyl-Kdo2-lipid IVA myristoyltransferase: lpxM.
  3-Deoxy-D-manno-octulosonyl-lipid IV(A) + CMP-3-deoxy-D-manno-octulosonate <=> Di[3-deoxy-D-manno-octulosonyl]-lipid IV(A) + CMP (R06285, EC 2.4.99.13). Catalysed by 3-deoxy-D-manno-octulosonic-acid transferase: waaA.

The pathway described above: Lipopolysaccharide biosynthesis - Kosakonia styphnolobii
KEGG pathway ksy00540
Class: Metabolism > Glycan biosynthesis and metabolism
